Chloroalkane and chloroalkene degradation - Lacipirellula limnantheis
KEGG pathway llh00625
Organism: Lacipirellula limnantheis (Prokaryotes > Bacteria > Planctomycetota > Lacipirellula)
The steps and any description are KEGG's general ones. This genome's genes are matched to them by orthology.
Class: Metabolism > Xenobiotics biodegradation and metabolism

## Reactions
Chloroacetaldehyde => Chloroacetic acid. Chloroacetaldehyde + NAD+ + H2O <=> Chloroacetic acid + NADH + H+ (R05286, EC 1.2.1.3). Catalysed by aldehyde dehydrogenase (NAD+): puuC (I41_17990).
trans-3-Chloroallyl aldehyde => trans-3-Chloroacrylic acid. trans-3-Chloroallyl aldehyde + H2O <=> trans-3-Chloroacrylic acid + 2 H+ (R05237, EC 1.2.1.3). Catalysed by aldehyde dehydrogenase (NAD+): puuC.
cis-3-Chloroallyl aldehyde => cis-3-Chloroacrylic acid. cis-3-Chloroallyl aldehyde + H2O <=> cis-3-Chloroacrylic acid + 2 H+ (R05238, EC 1.2.1.3). Catalysed by aldehyde dehydrogenase (NAD+): puuC.
